Solute transport > carrier-mediated transport > VIT family > iron cation transporter (VTL)
Saccharum spontaneum, MapMan bin assignment (PLAZA 5.0)

Identifier: 24.2.12.3
Parent bin: Solute transport > carrier-mediated transport > VIT family

Genes assigned to this bin (8):
Sspon.04G0007350-1A, Sspon.04G0007350-1P, Sspon.04G0007350-2B, Sspon.04G0007350-2P, Sspon.04G0007350-3C, Sspon.04G0007350-4D, Sspon.05G0018850-1A, Sspon.05G0018850-2C
